Organism: Marinobacter subterrani. Proteins placed by automatic annotation (unreviewed entries).

Member: aconitate hydratase (EC 4.2.1.3); 2-methylisocitrate dehydratase (EC 4.2.1.99). Genes: Msub_11027 (A0A0J7JA34)
  citrate = D-threo-isocitrate [RHEA:10336]
  (2S,3R)-3-hydroxybutane-1,2,3-tricarboxylate = 2-methyl-cis-aconitate + H2O [RHEA:17941]
Member: methylisocitrate lyase (EC 4.1.3.30). Genes: prpB (Msub_10827, A0A0J7J9T4)
  (2S,3R)-3-hydroxybutane-1,2,3-tricarboxylate = pyruvate + succinate [RHEA:16809]
Member: 2-methylcitrate dehydratase (EC 4.2.1.79). Genes: Msub_10819 (A0A0J7J834)
  (2S,3S)-2-methylcitrate = 2-methyl-cis-aconitate + H2O [RHEA:17725]

Pathway: propanoate degradation (organic acid metabolism) in Marinobacter subterrani.
